Pathway: Inositol phosphate metabolism - Pochonia chlamydosporia
KEGG pathway pchm00562
Organism: Pochonia chlamydosporia (Eukaryotes > Fungi > Ascomycetes > Sordariomycetes)
Projected from a reference pathway through KEGG orthologs, so not all of it need apply to this organism.
Only part of this genome's gene assignments is listed here.
Class: Metabolism > Carbohydrate metabolism

[Inositol phosphate metabolism, PI=> PIP2 => Ins(1,4,5)P3 => Ins(1,3,4,5)P4 (module M00130, partly present)]
1) 1-Phosphatidyl-D-myo-inositol => 1-Phosphatidyl-1D-myo-inositol 4-phosphate. ATP + 1-Phosphatidyl-D-myo-inositol <=> ADP + 1-Phosphatidyl-1D-myo-inositol 4-phosphate (R03361, EC 2.7.1.67). Catalysed by phosphatidylinositol 4-kinase A: VFPPC_00697; phosphatidylinositol 4-kinase type 2: VFPPC_05096; phosphatidylinositol 4-kinase B: VFPPC_04323.
2) 1-Phosphatidyl-1D-myo-inositol 4-phosphate => 1-Phosphatidyl-D-myo-inositol 4,5-bisphosphate. ATP + 1-Phosphatidyl-1D-myo-inositol 4-phosphate <=> ADP + 1-Phosphatidyl-D-myo-inositol 4,5-bisphosphate (R03469, EC 2.7.1.68). Catalysed by 1-phosphatidylinositol-4-phosphate 5-kinase: VFPPC_07745.
3) 1-Phosphatidyl-D-myo-inositol 4,5-bisphosphate => D-myo-Inositol 1,4,5-trisphosphate. 1-Phosphatidyl-D-myo-inositol 4,5-bisphosphate + H2O <=> D-myo-Inositol 1,4,5-trisphosphate + 1,2-Diacyl-sn-glycerol (R03435, EC 3.1.4.11). Catalysed by phosphatidylinositol phospholipase C, delta: VFPPC_03646, VFPPC_06164.
4) D-myo-Inositol 1,4,5-trisphosphate => 1D-myo-Inositol 1,3,4,5-tetrakisphosphate. Reaction R03433.

[Further reactions]
* 1D-myo-Inositol 3-phosphate => myo-Inositol. 1D-myo-Inositol 3-phosphate + H2O <=> myo-Inositol + Orthophosphate (R01187, EC 3.1.3.25). Catalysed by myo-inositol-1(or 4)-monophosphatase: VFPPC_15667, VFPPC_16839.
* 1D-myo-Inositol 1,3,4,6-tetrakisphosphate => 1D-myo-Inositol 1,3,4,5,6-pentakisphosphate. ATP + 1D-myo-Inositol 1,3,4,6-tetrakisphosphate <=> ADP + 1D-myo-Inositol 1,3,4,5,6-pentakisphosphate (R03478, EC 2.7.1.140). Catalysed by inositol-polyphosphate multikinase: VFPPC_07603.
* 1D-myo-Inositol 1,3,4,5,6-pentakisphosphate => Phytic acid. Phytic acid + ADP <=> 1D-myo-Inositol 1,3,4,5,6-pentakisphosphate + ATP (R05202, EC 2.7.1.158). Catalysed by inositol-pentakisphosphate 2-kinase: VFPPC_13337.
* 1-Phosphatidyl-D-myo-inositol => Inositol 1-phosphate. 1-Phosphatidyl-D-myo-inositol + H2O <=> Inositol 1-phosphate + 1,2-Diacyl-sn-glycerol (R03332, EC 3.1.4.11, 3.1.4.3, 4.6.1.13). Catalysed by phospholipase C: VFPPC_06723, VFPPC_08567, VFPPC_09934, VFPPC_10193; 1-phosphatidylinositol phosphodiesterase: VFPPC_00326, VFPPC_06941, VFPPC_07676; phosphatidylinositol phospholipase C, delta: VFPPC_03646, VFPPC_06164.
* Inositol 1-phosphate => myo-Inositol. Inositol 1-phosphate + H2O <=> myo-Inositol + Orthophosphate (R01185, EC 3.1.3.25). Catalysed by myo-inositol-1(or 4)-monophosphatase: VFPPC_15667, VFPPC_16839.
* myo-Inositol <=> 2,4,6/3,5-Pentahydroxycyclohexanone. myo-Inositol + NAD+ <=> 2,4,6/3,5-Pentahydroxycyclohexanone + NADH + H+ (R01183, EC 1.1.1.18). Catalysed by myo-inositol 2-dehydrogenase / D-chiro-inositol 1-dehydrogenase: VFPPC_01240, VFPPC_06104.
* 3-Oxopropanoate => Acetyl-CoA. 3-Oxopropanoate + CoA + NAD+ <=> Acetyl-CoA + CO2 + NADH + H+ (R00705, EC 1.2.1.18, 1.2.1.27). Catalysed by malonate-semialdehyde dehydrogenase (acetylating) / methylmalonate-semialdehyde dehydrogenase: VFPPC_00383.
* 3-Oxopropanoate => Acetyl-CoA. 3-Oxopropanoate + CoA + NADP+ <=> Acetyl-CoA + CO2 + NADPH + H+ (R00706, EC 1.2.1.18). Catalysed by malonate-semialdehyde dehydrogenase (acetylating) / methylmalonate-semialdehyde dehydrogenase: VFPPC_00383.
* Glycerone phosphate => D-Glyceraldehyde 3-phosphate. D-Glyceraldehyde 3-phosphate <=> Glycerone phosphate (R01015, EC 5.3.1.1). Catalysed by triosephosphate isomerase (TIM): VFPPC_02657, VFPPC_03187.
* myo-Inositol => D-Glucuronate. myo-Inositol + Oxygen <=> D-Glucuronate + H2O (R01184, EC 1.13.99.1). Catalysed by inositol oxygenase: VFPPC_05444.
* myo-Inositol => 1-Phosphatidyl-D-myo-inositol. CDP-diacylglycerol + myo-Inositol <=> CMP + 1-Phosphatidyl-D-myo-inositol (R01802, EC 2.7.8.11). Catalysed by CDP-diacylglycerol--inositol 3-phosphatidyltransferase: VFPPC_00861.
* 1-Phosphatidyl-D-myo-inositol => 1-Phosphatidyl-1D-myo-inositol 3-phosphate. ATP + 1-Phosphatidyl-D-myo-inositol <=> ADP + 1-Phosphatidyl-1D-myo-inositol 3-phosphate (R03362, EC 2.7.1.137). Catalysed by phosphatidylinositol 3-kinase: VFPPC_04678.
* 1-Phosphatidyl-D-myo-inositol 4,5-bisphosphate => 1-Phosphatidyl-1D-myo-inositol 4-phosphate. 1-Phosphatidyl-D-myo-inositol 4,5-bisphosphate + H2O <=> 1-Phosphatidyl-1D-myo-inositol 4-phosphate + Orthophosphate (R04404, EC 3.1.3.36). Catalysed by inositol polyphosphate 5-phosphatase INPP5B/F: VFPPC_07839; synaptojanin: VFPPC_09221.
* 1-Phosphatidyl-1D-myo-inositol 3-phosphate => 1-Phosphatidyl-1D-myo-inositol 3,5-bisphosphate. ATP + 1-Phosphatidyl-1D-myo-inositol 3-phosphate <=> ADP + 1-Phosphatidyl-1D-myo-inositol 3,5-bisphosphate (R05802, EC 2.7.1.150). Catalysed by 1-phosphatidylinositol-3-phosphate 5-kinase: VFPPC_14501.
* 1-Phosphatidyl-1D-myo-inositol 3,5-bisphosphate => 1-Phosphatidyl-1D-myo-inositol 5-phosphate. 1-Phosphatidyl-1D-myo-inositol 3,5-bisphosphate + H2O <=> 1-Phosphatidyl-1D-myo-inositol 5-phosphate + Orthophosphate (R10928, EC 3.1.3.95). Catalysed by myotubularin-related protein 6/7/8: VFPPC_04453.
* Phosphatidylinositol-3,4,5-trisphosphate => 1-Phosphatidyl-1D-myo-inositol 3,4-bisphosphate. Phosphatidylinositol-3,4,5-trisphosphate + H2O <=> 1-Phosphatidyl-1D-myo-inositol 3,4-bisphosphate + Orthophosphate (R09827, EC 3.1.3.36). Catalysed by inositol polyphosphate 5-phosphatase INPP5B/F: VFPPC_07839; synaptojanin: VFPPC_09221.
* 1-Phosphatidyl-1D-myo-inositol 3,5-bisphosphate => 1-Phosphatidyl-1D-myo-inositol 3-phosphate. 1-Phosphatidyl-1D-myo-inositol 3,5-bisphosphate + H2O <=> 1-Phosphatidyl-1D-myo-inositol 3-phosphate + Orthophosphate (R12124, EC 3.1.3.-). Catalysed by phosphatidylinositol 3,5-bisphosphate 5-phosphatase: VFPPC_07093.
* myo-Inositol 4-phosphate => myo-Inositol. myo-Inositol 4-phosphate + H2O <=> myo-Inositol + Orthophosphate (R01186, EC 3.1.3.25). Catalysed by myo-inositol-1(or 4)-monophosphatase: VFPPC_15667, VFPPC_16839.
* D-myo-Inositol 1,4,5-trisphosphate => 1D-myo-Inositol 1,4,5,6-tetrakisphosphate. ATP + D-myo-Inositol 1,4,5-trisphosphate <=> ADP + 1D-myo-Inositol 1,4,5,6-tetrakisphosphate (R05800, EC 2.7.1.151). Catalysed by inositol-polyphosphate multikinase: VFPPC_07603.
* 1D-myo-Inositol 1,4,5,6-tetrakisphosphate => 1D-myo-Inositol 1,3,4,5,6-pentakisphosphate. ATP + 1D-myo-Inositol 1,4,5,6-tetrakisphosphate <=> ADP + 1D-myo-Inositol 1,3,4,5,6-pentakisphosphate (R05801, EC 2.7.1.151). Catalysed by inositol-polyphosphate multikinase: VFPPC_07603.
* Phytic acid => 1-Diphosinositol pentakisphosphate. ATP + Phytic acid <=> ADP + 1-Diphosinositol pentakisphosphate (R05799, EC 2.7.4.24). Catalysed by inositol-hexakisphosphate/diphosphoinositol-pentakisphosphate 1-kinase: VFPPC_05170.
* 1-Diphosinositol pentakisphosphate => 1D-myo-Inositol 1,5-bis(diphosphate) 2,3,4,6-tetrakisphosphate. ATP + 1-Diphosinositol pentakisphosphate <=> ADP + 1D-myo-Inositol 1,5-bis(diphosphate) 2,3,4,6-tetrakisphosphate (R10548, EC 2.7.4.21). Catalysed by inositol-hexakisphosphate 5-kinase: VFPPC_02327.
* Phytic acid => 5-PP-InsP5. ATP + Phytic acid <=> ADP + 5-PP-InsP5 (R09087, EC 2.7.4.21). Catalysed by inositol-hexakisphosphate 5-kinase: VFPPC_02327.
* 5-PP-InsP5 => 1D-myo-Inositol 1,5-bis(diphosphate) 2,3,4,6-tetrakisphosphate. ATP + 5-PP-InsP5 <=> ADP + 1D-myo-Inositol 1,5-bis(diphosphate) 2,3,4,6-tetrakisphosphate (R08964, EC 2.7.4.24). Catalysed by inositol-hexakisphosphate/diphosphoinositol-pentakisphosphate 1-kinase: VFPPC_05170.
* D-Glucose 6-phosphate <=> 1D-myo-Inositol 3-phosphate (R07324, EC 5.5.1.4). Catalysed by myo-inositol-1-phosphate synthase: VFPPC_16613.
* 1D-chiro-Inositol <=> 1-Keto-D-chiro-inositol. 1D-chiro-Inositol + NAD+ <=> 1-Keto-D-chiro-inositol + NADH + H+ (R09951, EC 1.1.1.369). Catalysed by myo-inositol 2-dehydrogenase / D-chiro-inositol 1-dehydrogenase: VFPPC_01240, VFPPC_06104.
